RAB GEFs exchange GTP for GDP on RABs

Organism: Saccharomyces cerevisiae
Source: Reactome R-SCE-8876198

Inferred computationally, by protein orthology, from the curated human pathway; names of forms and residue numbers follow that pathway's proteins.

References, PMID: 20466531, 19603039, 21250943, 16855591, 22251903, 27246931, 23898197, 14574414, 8631982, 23303910, 8349690, 25341920, 7957092, 8662963, 18532927, 20512138, 1944536, 8164745, 25402849, 22694141, 7991565, 21330364

Part of: Rab regulation of trafficking

Steps (the source gives no order):

(1) RAB5 GEFs exchange GTP for GDP on RAB5
GTP [cytosol] + GGC-RAB5:GDP:GDIs,CHMs [cytosol] -> GDIs,CHMs [cytosol] + GGC-RAB5:GTP [early endosome membrane] + GDP [cytosol]
Catalysed by: RAB5 GEFs [cytosol], guanyl-nucleotide exchange factor activity
Where:
  GGC-RAB5:GDP:GDIs,CHMs = complex of GDIs,CHMs, GGC-RAB5:GDP
  GDIs,CHMs = any of MRS6, GDI1(1-447)
  GGC-RAB5:GDP = complex of GDP, GGC-RAB5
  GGC-RAB5 = any of Homologues of GGC-RAB5A, Homologues of GGC-RAB5B, GGC-RAB5C (VPS21)
  Homologues of GGC-RAB5A = any of GGC-RAB5A (VPS21), GGC-RAB5A (YPT53)
  GGC-RAB5A (VPS21): with S-geranylgeranyl-L-cysteine at 212, S-geranylgeranyl-L-cysteine at 213
  GGC-RAB5A (YPT53): with S-geranylgeranyl-L-cysteine at 212, S-geranylgeranyl-L-cysteine at 213
  Homologues of GGC-RAB5B = any of GGC-RAB5B (VPS21), GGC-RAB5B (YPT53)
  GGC-RAB5B (VPS21): with S-geranylgeranyl-L-cysteine at 212, S-geranylgeranyl-L-cysteine at 213
  GGC-RAB5B (YPT53): with S-geranylgeranyl-L-cysteine at 212, S-geranylgeranyl-L-cysteine at 213
  GGC-RAB5C (VPS21): with S-geranylgeranyl-L-cysteine at 213, S-geranylgeranyl-L-cysteine at 214
  GGC-RAB5:GTP = complex of GTP, GGC-RAB5
  RAB5 GEFs = any of VPS9(1-1478), Homologues of RABGEF1
  Homologues of RABGEF1 = any of VPS9(1-491), MUK1
References, PMID: 1516130, 12972505, 16410077, 22622570, 9323142, 21445324, 27246931, 12427552, 2115402, 15388334, 21586568, 1900457, 17239822, 10818110, 25341920, 11703925, 15247254

(2) RIC1-RGP1 exchanges GTP for GDP on RAB6
GTP [cytosol] + GGC-RAB6:GDP:GDIs,CHMs [cytosol] -> GDIs,CHMs [cytosol] + GGC-RAB6:GTP [trans-Golgi network membrane] + GDP [cytosol]
Catalysed by: RIC1:RGP1 [cytosol], guanyl-nucleotide exchange factor activity
Where:
  GGC-RAB6:GDP:GDIs,CHMs = complex of GDIs,CHMs, GGC-RAB6:GDP
  GGC-RAB6:GDP = complex of GDP, GGC-RAB6
  GGC-RAB6 = any of GGC-RAB6A (YPT6), GGC-RAB6B (YPT6)
  GGC-RAB6A (YPT6): with S-geranylgeranyl-L-cysteine at 206, S-geranylgeranyl-L-cysteine at 208
  GGC-RAB6B (YPT6): with S-geranylgeranyl-L-cysteine at 206, S-geranylgeranyl-L-cysteine at 208
  GGC-RAB6:GTP = complex of GGC-RAB6, GTP
  RIC1:RGP1 = complex of RIC1, RGP1
References, PMID: 23091056, 19620288, 10990452, 15878329, 18367545, 25341920, 19109890, 21183348, 11689439, 27246931, 21421921

(3) RAB3 GEFs exchange GTP for GDP on RAB3A
GTP [cytosol] + GGC-RAB3A:GDP:GDIs,CHMs [cytosol] -> GDIs,CHMs [cytosol] + GGC-RAB3A:GTP [secretory granule membrane] + GDP [cytosol]
Catalysed by: SEC2(1-382) [cytosol], guanyl-nucleotide exchange factor activity
Where:
  GGC-RAB3A:GDP:GDIs,CHMs = complex of GDIs,CHMs, GGC-RAB3A:GDP
  GGC-RAB3A:GDP = complex of GGC-RAB3A (SEC4), GDP
  GGC-RAB3A (SEC4): with S-geranylgeranyl-L-cysteine at 218, S-geranylgeranyl-L-cysteine at 220
  GGC-RAB3A:GTP = complex of GTP, GGC-RAB3A (SEC4)
References, PMID: 7911226, 20937701, 9020086, 16571673, 8144603, 25341920, 21776405, 1845915, 11516400, 12244319, 27246931, 9136770

(4) TRAPPC complexes exchange GTP for GDP on RAB1
GTP [cytosol] + GGC-RAB1:GDP:GDIs,CHMs [cytosol] -> GDIs,CHMs [cytosol] + GDP [cytosol] + GGC-RAB1:GTP [transport vesicle membrane]
Catalysed by: TRAPPCII [cytosol], guanyl-nucleotide exchange factor activity
Where:
  GGC-RAB1:GDP:GDIs,CHMs = complex of GDIs,CHMs, GGC-RAB1:GDP
  GGC-RAB1:GDP = any of GGC-RAB1A:GDP, GGC-RAB1B:GDP
  GGC-RAB1A:GDP = complex of GGC-RAB1A (YPT1), GDP
  GGC-RAB1A (YPT1): with S-geranylgeranyl-L-cysteine at 204, S-geranylgeranyl-L-cysteine at 205
  GGC-RAB1B:GDP = complex of GGC-RAB1B (YPT1), GDP
  GGC-RAB1B (YPT1): with S-geranylgeranyl-L-cysteine at 200, S-geranylgeranyl-L-cysteine at 201
  GGC-RAB1:GTP = any of GGC-RAB1A:GTP, GGC-RAB1B:GTP
  GGC-RAB1A:GTP = complex of GGC-RAB1A (YPT1), GTP
  GGC-RAB1B:GTP = complex of GTP, GGC-RAB1B (YPT1)
  TRAPPCII = complex of BET5, TRS120, TRS31, TRS20, TCA17, BET3, TRS130, TRS33(1-159), TRS23, TRS33(1-158)
References, PMID: 11038176, 22013193, 24917561, 23176493, 25341920, 27041585, 17287728, 21532587, 18585354, 27246931, 23378591, 19656848

(5) RAB8 GEFs exchange GTP for GDP on RAB8
GGC-RAB8:GDP:GDIs,CHMs [cytosol] + GTP [cytosol] -> GDIs,CHMs [cytosol] + GDP [cytosol] + GGC-RAB8:GTP [trans-Golgi network membrane]
Catalysed by: SEC2(1-476) [cytosol], guanyl-nucleotide exchange factor activity
Where:
  GGC-RAB8:GDP:GDIs,CHMs = complex of GDIs,CHMs, GGC-RAB8:GDP
  GGC-RAB8:GDP = complex of GGC-RAB8A (SEC4), GDP
  GGC-RAB8A (SEC4): with S-geranylgeranyl-L-cysteine at 204
  GGC-RAB8:GTP = complex of GGC-RAB8A (SEC4), GTP
References, PMID: 18701652, 22653444, 22433857, 17646400, 17208202, 27246931, 8408203, 12221131, 20308558, 20937701, 17574030, 21216617, 24296415, 25341920, 22365832, 22983554, 21041651, 21273506

(6) RAB31 GEFs exchange GTP for GDP on RAB31
GTP [cytosol] + GGC-RAB31:GDP:GDIs,CHMs [cytosol] -> GDIs,CHMs [cytosol] + GGC-RAB31:GTP [early endosome membrane] + GDP [cytosol]
Catalysed by: VPS9(1-1478) [cytosol], guanyl-nucleotide exchange factor activity
Where:
  GGC-RAB31:GDP:GDIs,CHMs = complex of GDIs,CHMs, GGC-RAB31:GDP
  GGC-RAB31:GDP = complex of Homologues of GGC-RAB31, GDP
  Homologues of GGC-RAB31 = any of GGC-RAB22A (YPT52), GGC-RAB31 (YPT10)
  GGC-RAB22A (YPT52): with S-geranylgeranyl-L-cysteine at 193, S-geranylgeranyl-L-cysteine at 194
  GGC-RAB31 (YPT10): with S-geranylgeranyl-L-cysteine at 193, S-geranylgeranyl-L-cysteine at 194
  GGC-RAB31:GTP = complex of GTP, Homologues of GGC-RAB31
References, PMID: 12972505, 16410077, 19725050, 25472813, 17189207, 11784320, 26245486, 11746448, 21586568, 24644286, 19345684, 17678623, 8863739

(7) MON1:CCZ1 exchanges GTP for GDP on RAB7
GTP [cytosol] + GGC-RAB7:GDP:GDIs,CHMs [cytosol] -> GDIs,CHMs [cytosol] + GDP [cytosol] + GGC-RAB7:GTP [lysosomal membrane]
Catalysed by: MON1:CCZ1 [cytosol], guanyl-nucleotide exchange factor activity
Where:
  GGC-RAB7:GDP:GDIs,CHMs = complex of GGC-RAB7:GDP, GDIs,CHMs
  GGC-RAB7:GDP = complex of GDP, GGC-RAB7
  GGC-RAB7 = any of GGC-RAB7A (YPT7), GGC-RAB7B (YPT7)
  GGC-RAB7A (YPT7): with S-geranylgeranyl-L-cysteine at 205, S-geranylgeranyl-L-cysteine at 221
  GGC-RAB7B (YPT7): with S-geranylgeranyl-L-cysteine at 198, S-geranylgeranyl-L-cysteine at 199
  GGC-RAB7:GTP = complex of GGC-RAB7, GTP
  MON1:CCZ1 = complex of MON1, CCZ1
References, PMID: 23351085, 21683469, 20305638, 20797862, 12944476, 23084991, 23220125, 27246931, 23645161, 15138286, 2115402, 8522602, 25341920, 9020161, 11179213, 20434987, 20851765, 12364329

Genes (26): BET3, BET5, CCZ1, GDI1, MON1, MRS6, MUK1, RGP1, RIC1, SEC2, SEC4, TCA17, TRS120, TRS130, TRS20, TRS23, TRS31, TRS33, VPS21, VPS9, YPT1, YPT10, YPT52, YPT53, YPT6, YPT7